Thiamine biosynthesis in Halobaculum magnesiiphilum NBRC 109044

Genome GCF_019823105.1 (Euryarchaeota); 5 of 11 orthologous groups present.

- ThiC, 4-amino-2-methyl-5-hydroxymethylpyrimidine (HMP) synthase ThiC (COG0422; EC 4.1.99.17): K6T50_RS04785 (WP_222608261.1, 490 aa)
  5-amino-1-(5-phospho-beta-D-ribosyl)imidazole + S-adenosyl-L-methionine = 4-amino-2-methyl-5-(phosphooxymethyl)pyrimidine + CO + 5'-deoxyadenosine + formate + L-methionine + 3 H(+)
- ThiS, Sulfur carrier protein ThiS (COG2104): K6T50_RS10015 (WP_222606468.1, 66 aa)
- ThiH, 2-iminoacetate synthase ThiH (COG1060; EC 4.1.99.19): K6T50_RS06445 (WP_222608570.1, 381 aa), K6T50_RS07215 (WP_222608714.1, 463 aa)
  L-tyrosine + S-adenosyl-L-methionine + NADPH = 2-iminoacetate + 4-methylphenol + 5'-deoxyadenosine + L-methionine + NADP(+)
- ThiL, Thiamine monophosphate kinase (COG0611; EC 2.7.4.16): K6T50_RS07635 (WP_222606046.1, 295 aa)
  thiamine phosphate + ATP = thiamine diphosphate + ADP
- ThiR, Thiamin biosynthesis enzyme, contains thiamin monophosphate synthase domain (COG1992): K6T50_RS11155 (WP_222606666.1, 333 aa), K6T50_RS18845 (WP_225935391.1, 191 aa)
Not found in this genome: ThiD (COG0351), ThiE (COG0352), ThiI (COG0301), ThiG (COG2022), ThiM (COG2145), ThiN (COG1564)
